A KEGG organism pathway
Organism: Ethanoligenens harbinense (Prokaryotes > Bacteria > Clostridia > Ethanoligenens)
The steps and any description are KEGG's general ones. This genome's genes are matched to them by orthology.

Reaction sequence 1 (genes listed for only part of it):
(1) L-Aspartate => Iminoaspartate. L-Aspartate + Oxygen <=> Iminoaspartate + Hydrogen peroxide (R00481, EC 1.4.3.16). Catalysed by L-aspartate oxidase: Ethha_0039.
(2) Iminoaspartate => Quinolinate. Reaction R04292. No gene is listed for this step.
(3) Quinolinate => Nicotinate D-ribonucleotide. Nicotinate D-ribonucleotide + Diphosphate + CO2 <=> Quinolinate + 5-Phospho-alpha-D-ribose 1-diphosphate (R03348, EC 2.4.2.19). Catalysed by nicotinate-nucleotide pyrophosphorylase (carboxylating): Ethha_0040.
(4) Nicotinate D-ribonucleotide <=> Deamino-NAD+. ATP + Nicotinate D-ribonucleotide <=> Diphosphate + Deamino-NAD+ (R03005, EC 2.7.7.18). Catalysed by nicotinate-nucleotide adenylyltransferase: Ethha_0325.
(5) Deamino-NAD+ => NAD+. ATP + Deamino-NAD+ + L-Glutamine + H2O <=> AMP + Diphosphate + NAD+ + L-Glutamate (R00257, EC 6.3.5.1). Catalysed by NAD+ synthase (glutamine-hydrolysing): Ethha_1956.

Further reactions:
* Nicotinate D-ribonucleotide <=> Nicotinate. Nicotinate D-ribonucleotide + Diphosphate + ADP + Orthophosphate <=> Nicotinate + 5-Phospho-alpha-D-ribose 1-diphosphate + ATP + H2O + H+ (R01724, EC 6.3.4.21). Catalysed by nicotinate phosphoribosyltransferase: Ethha_1044.
* Nicotinate D-ribonucleotide => Nicotinate D-ribonucleoside. Nicotinate D-ribonucleotide + H2O <=> Nicotinate D-ribonucleoside + Orthophosphate (R03346, EC 3.1.3.5). Catalysed by 5'-nucleotidase: Ethha_1079; 5'-nucleotidase / UDP-sugar diphosphatase: Ethha_2299.
* Nicotinate D-ribonucleoside <=> Nicotinate. Nicotinate D-ribonucleoside + Orthophosphate <=> Nicotinate + alpha-D-Ribose 1-phosphate + H+ (R02295, EC 2.4.2.1). Catalysed by purine-nucleoside phosphorylase: Ethha_0345.
* Deamino-NAD+ => Nicotinate D-ribonucleotide. Deamino-NAD+ + H2O <=> AMP + Nicotinate D-ribonucleotide (R03004, EC 3.6.1.9). Catalysed by nucleoside triphosphate diphosphatase: Ethha_0346.
* NAD+ => Nicotinamide D-ribonucleotide. NAD+ + H2O <=> AMP + Nicotinamide D-ribonucleotide (R00103, EC 3.6.1.9). Catalysed by nucleoside triphosphate diphosphatase: Ethha_0346.
* Nicotinamide D-ribonucleotide <=> NAD+. ATP + Nicotinamide D-ribonucleotide <=> Diphosphate + NAD+ (R00137, EC 2.7.7.18). Catalysed by nicotinate-nucleotide adenylyltransferase: Ethha_0325.
* NAD+ => NADP+. ATP + NAD+ <=> ADP + NADP+ (R00104, EC 2.7.1.23). Catalysed by NAD+ kinase: Ethha_1216.
* NAD+ => Nicotinamide. NAD+ + Histone N6-acetyl-L-lysine + H2O <=> Nicotinamide + Histone-L-lysine + O-Acetyl-ADP-ribose + H+ (R10633, EC 2.3.1.286). Catalysed by NAD-dependent protein deacetylase/lipoamidase: Ethha_1711.
* NAD+ => Nicotinamide. NAD+ + Protein N6-acetyl-L-lysine + H2O <=> Nicotinamide + Protein lysine + O-Acetyl-ADP-ribose + H+ (R10634, EC 2.3.1.286). Catalysed by NAD-dependent protein deacetylase/lipoamidase: Ethha_1711.
* Nicotinamide D-ribonucleotide => Nicotinamide-beta-riboside. Nicotinamide D-ribonucleotide + H2O <=> Nicotinamide-beta-riboside + Orthophosphate (R02323, EC 3.1.3.5). Catalysed by 5'-nucleotidase: Ethha_1079; 5'-nucleotidase / UDP-sugar diphosphatase: Ethha_2299.
* Nicotinamide-beta-riboside <=> Nicotinamide. Nicotinamide-beta-riboside + Orthophosphate <=> Nicotinamide + alpha-D-Ribose 1-phosphate (R02294, EC 2.4.2.1). Catalysed by purine-nucleoside phosphorylase: Ethha_0345.

Other genes on the map:
* Ethha_2384: quinolinate synthetase complex,

The pathway described above: Nicotinate and nicotinamide metabolism - Ethanoligenens harbinense
KEGG pathway eha00760
Class: Metabolism > Metabolism of cofactors and vitamins
